EMBL GEMs Sulfurovum lithotrophicum ATCC BAA 797: Amino Acid Metabolism
Organism: Sulfurovum lithotrophicum ATCC BAA 797
4 reactions and 5 genes.
The model file names no subsystems; reactions are grouped by the subsystem or pathway that their identifiers have in BiGG, VMH, KEGG or MetaCyc, so a group may be only a fragment of its pathway.

1. L-alanine dehydrogenase, EC 1.4.1.1
   L-Alanine + H2O + NAD+ => H+ + NADH + Ammonium + Pyruvate  (cytosol)
   Genes: WP_084722037.1

2. Carboxyspermidine dehydrogenase, EC 1.5.1.43
   L-Aspartate 4-semialdehyde + H+ + NADPH + Putrescine => H2O + NADP+ + Carboxyspermidine  (cytosol)
   Genes: WP_046551246.1

3. Carboxynorspermidine decarboxylase, EC 4.1.1.96
   H+ + Carboxyspermidine => CO2 + Spermidine  (cytosol)
   Genes: WP_046551285.1

4. Ornithine transacetylase, EC 2.3.1.35
   N2-Acetyl-L-ornithine + L-Glutamate <=> N-Acetyl-L-glutamate + Ornithine  (cytosol)
   Genes: WP_046550220.1 or WP_046550304.1

Genes: WP_084722037.1, WP_046551285.1, WP_046551246.1, WP_046550220.1, WP_046550304.1